EMBL GEMs Methylobacter tundripaludum SV96: Methionine Metabolism
Organism: Methylobacter tundripaludum SV96
14 reactions and 13 genes.
The model file names no subsystems; reactions are grouped by the subsystem or pathway that their identifiers have in BiGG, VMH, KEGG or MetaCyc, so a group may be only a fragment of its pathway.

reaction | equation | compartment | EC | gene rule | PMID
Homoserine O trans acetylase | Acetyl-CoA + L-Homoserine <-> CoA + O Acetyl L homoserine | cytosol | 2.3.1.31 | WP_006889314.1 | -
O acetylhomoserine  thiol  lyase | Hydrogen sulfide + O Acetyl L homoserine -> Acetate + H+ + L-Homocysteine | cytosol | 2.5.1.49 | - | -
Adenosylhomocysteinase | S-Adenosyl-L-homocysteine + H2O <-> Adenosine + L-Homocysteine | cytosol | 3.3.1.1 | WP_006890764.1 or WP_006893316.1 | -
Methionine synthase | 5-Methyltetrahydrofolate + L-Homocysteine -> H+ + L-Methionine + 5,6,7,8-Tetrahydrofolate | cytosol | 2.1.1.13 | WP_006890561.1 or WP_006892105.1 | -
Methionine adenosyltransferase | ATP + H2O + L-Methionine -> S-Adenosyl-L-methionine + Phosphate + Diphosphate | cytosol | 2.5.1.6 | WP_006890763.1 | -
Cytosine 5 methyltransferase | S-Adenosyl-L-methionine + Cytosine <-> S-Adenosyl-L-homocysteine + H+ + 5-Methylcytosine | cytosol | 2.1.1.37 | - | -
S-adenosylhomocysteine nucleosidase | S-Adenosyl-L-homocysteine + H2O -> Adenine + S-Ribosyl-L-homocysteine | cytosol | 3.2.2.9 | WP_006889891.1 | -
Methionine g lyase | H2O + L-Methionine -> 2-Oxobutanoate + Ammonium + Methanethiol | cytosol | 4.4.1.11 | WP_006890072.1 | -
Methionine oxidation (spontaneous) | Hydrogen peroxide + L-Methionine -> H2O + L-Methionine Sulfoxide | cytosol | - | none (spontaneous) | -
L-methionine-S-oxide reductase | L-Methionine Sulfoxide + Reduced thioredoxin -> H2O + L-Methionine + Oxidized thioredoxin | cytosol | 1.8.4.14 | (WP_006891159.1 and WP_006891760.1) or (WP_006891760.1 and WP_006892523.1) | -
Methionine oxidation 2 (spontaneous) | Hydrogen peroxide + L-Methionine -> H2O + L-methionine-R-sulfoxide | cytosol | - | none (spontaneous) | -
L-methionine-R-sulfoxide reductase | L-methionine-R-sulfoxide + Reduced thioredoxin -> H2O + L-Methionine + Oxidized thioredoxin | cytosol | 1.8.4.14 | (WP_006891159.1 and WP_006892063.1) or (WP_006892063.1 and WP_006892523.1) | -
METS | 5-Methyltetrahydrofolate + L-Homocysteine -> L-Methionine + 5,6,7,8-Tetrahydrofolate | cytosol | 2.1.1.13 | WP_006890561.1 | -
Homoserine O-succinyltransferase | L-Homoserine + Succinyl-CoA -> CoA + O-Succinyl-L-homoserine | cytosol | 2.3.1.46 | WP_006890358.1 | -